Pathway: C5-Branched dibasic acid metabolism - Collimonas fungivorans
KEGG pathway cfu00660
Organism: Collimonas fungivorans (Prokaryotes > Bacteria > Betaproteobacteria > Collimonas)
The steps and any description are KEGG's general ones. This genome's genes are matched to them by orthology.
Class: Metabolism > Carbohydrate metabolism

Isoleucine biosynthesis, pyruvate => 2-oxobutanoate (module M00535, partly present):
1) Pyruvate => (R)-2-Methylmalate. Reaction R07399. No gene is listed for this step.
2) (R)-2-Methylmalate <=> 2-Methylmaleate. (R)-2-Methylmalate <=> 2-Methylmaleate + H2O (R03896, EC 4.2.1.35). Catalysed by 3-isopropylmalate/(R)-2-methylmalate dehydratase large subunit: leuC (CFU_1866); 3-isopropylmalate/(R)-2-methylmalate dehydratase small subunit: leuD (CFU_1867).
3) 2-Methylmaleate <=> D-erythro-3-Methylmalate. 2-Methylmaleate + H2O <=> D-erythro-3-Methylmalate (R03898, EC 4.2.1.35). Catalysed by 3-isopropylmalate/(R)-2-methylmalate dehydratase large subunit: leuC; 3-isopropylmalate/(R)-2-methylmalate dehydratase small subunit: leuD.
4) D-erythro-3-Methylmalate <=> 2-Oxobutanoate. 2-Oxobutanoate + CO2 + NADH + H+ <=> D-erythro-3-Methylmalate + NAD+ (R00994, EC 1.1.1.85). Catalysed by 3-isopropylmalate dehydrogenase: leuB (CFU_1868).

Further reactions:
* Pyruvate => (S)-2-Acetolactate. (S)-2-Acetolactate + CO2 <=> 2 Pyruvate (R00226, EC 2.2.1.6). Catalysed by acetolactate synthase I/II/III large subunit: ilvI (CFU_1261); acetolactate synthase I/III small subunit: ilvN (CFU_1262).
* Itaconate <=> Itaconyl-CoA. ATP + Itaconate + CoA <=> ADP + Orthophosphate + Itaconyl-CoA (R02404, EC 6.2.1.5). Catalysed by succinyl-CoA synthetase alpha subunit: sucD (CFU_3800); succinyl-CoA synthetase beta subunit: sucC (CFU_3801).
